DTTP biosynthesis in Paraburkholderia megapolitana

Class: Pyrimidine metabolism. Proteins placed by automatic annotation (unreviewed entries).

Member: thymidylate synthase (EC 2.1.1.45). Genes: thyA (SAMN05192543_103650, A0A1I3JD39)
  dUMP + (6R)-5,10-methylene-5,6,7,8-tetrahydrofolate = 7,8-dihydrofolate + dTMP [RHEA:12104]
